# Carbon fixation in photosynthetic organisms - Methanosarcina hadiensis
KEGG pathway mhab00710
Organism: Methanosarcina hadiensis (Prokaryotes > Archaea > Methanobacteriota > Methanosarcina)
The steps and any description are KEGG's general ones. This genome's genes are matched to them by orthology.
Only part of this genome's gene assignments is listed here.
Class: Metabolism > Energy metabolism

CAM (Crassulacean acid metabolism), dark (module M00168, complete in this genome):
Step 1: Phosphoenolpyruvate + CO2 => Oxaloacetate. Orthophosphate + Oxaloacetate <=> H2O + Phosphoenolpyruvate + CO2 (R00345, EC 4.1.1.31). Catalysed by phosphoenolpyruvate carboxylase: ppcA (RSJ42_05200).
Step 2: Oxaloacetate => (S)-Malate. (S)-Malate + NAD+ <=> Oxaloacetate + NADH + H+ (R00342, EC 1.1.1.37). Catalysed by malate dehydrogenase: mdh (RSJ42_00865).

Reductive pentose phosphate cycle (Calvin cycle) (module M00165, partly present):
Step 1: CO2 + D-Ribulose 1,5-bisphosphate => 3-Phospho-D-glycerate. D-Ribulose 1,5-bisphosphate + CO2 + H2O <=> 2 3-Phospho-D-glycerate (R00024, EC 4.1.1.39). Catalysed by ribulose-bisphosphate carboxylase large chain: rbcL (RSJ42_15635).
Step 2: 3-Phospho-D-glycerate => 3-Phospho-D-glyceroyl phosphate. ATP + 3-Phospho-D-glycerate <=> ADP + 3-Phospho-D-glyceroyl phosphate (R01512, EC 2.7.2.3). Catalysed by phosphoglycerate kinase: pgk (RSJ42_11480).
Step 3: 3-Phospho-D-glyceroyl phosphate => D-Glyceraldehyde 3-phosphate. D-Glyceraldehyde 3-phosphate + Orthophosphate + NAD+ <=> 3-Phospho-D-glyceroyl phosphate + NADH + H+ (R01061, EC 1.2.1.59). Catalysed by glyceraldehyde-3-phosphate dehydrogenase (NAD(P)+) (phosphorylating): RSJ42_08100. Alternatively: D-Glyceraldehyde 3-phosphate + Orthophosphate + NADP+ <=> 3-Phospho-D-glyceroyl phosphate + NADPH + H+ (R01063, EC 1.2.1.59). Catalysed by glyceraldehyde-3-phosphate dehydrogenase (NAD(P)+) (phosphorylating): RSJ42_08100.
Step 4: D-Glyceraldehyde 3-phosphate <=> Glycerone phosphate (R01015, EC 5.3.1.1). Catalysed by triosephosphate isomerase (TIM): tpiA (RSJ42_15760).
Step 5: D-Glyceraldehyde 3-phosphate + Glycerone phosphate => D-Fructose 1,6-bisphosphate. Reaction R01068.
Step 6: D-Fructose 1,6-bisphosphate => D-Fructose 6-phosphate. D-Fructose 1,6-bisphosphate + H2O <=> D-Fructose 6-phosphate + Orthophosphate (R00762, EC 3.1.3.11). Catalysed by fructose-1,6-bisphosphatase II: glpX (RSJ42_02025).
Step 7: D-Fructose 6-phosphate + D-Glyceraldehyde 3-phosphate => D-Erythrose 4-phosphate + D-Xylulose 5-phosphate. Reaction R01067.
Step 8: D-Erythrose 4-phosphate + Glycerone phosphate => Sedoheptulose 1,7-bisphosphate. Reaction R01829.
Step 9: From the product of step 7: D-Erythrose 4-phosphate + D-Fructose 6-phosphate => Sedoheptulose 7-phosphate + D-Glyceraldehyde 3-phosphate. Reaction R08575.
Step 10: From the product of step 8: Sedoheptulose 1,7-bisphosphate => Sedoheptulose 7-phosphate. Reaction R01845.
Step 11: Sedoheptulose 7-phosphate + D-Glyceraldehyde 3-phosphate => D-Ribose 5-phosphate + D-Xylulose 5-phosphate. Reaction R01641.
Step 12: D-Ribose 5-phosphate <=> D-Ribulose 5-phosphate (R01056, EC 5.3.1.6). Catalysed by ribose 5-phosphate isomerase A: rpiA (RSJ42_04235).
Step 13: From the product of step 11: D-Xylulose 5-phosphate => D-Ribulose 5-phosphate. Reaction R01529.
Step 14: D-Ribulose 5-phosphate => D-Ribulose 1,5-bisphosphate. Reaction R01523.

Further reactions:
Pyruvate => Phosphoenolpyruvate. ATP + Pyruvate + Orthophosphate <=> AMP + Phosphoenolpyruvate + Diphosphate (R00206, EC 2.7.9.1). Catalysed by pyruvate, orthophosphate dikinase: ppdK (RSJ42_18340).

Modules complete in this genome:
CAM (Crassulacean acid metabolism), dark (M00168)
